2763668.3 (emmamglass/ProbioticsAndWomensHealth): D-Alanine metabolism
Organism: Jutongia huaianensis
3 reactions and 6 genes.
The model file names no subsystems; reactions are grouped by the subsystem or pathway that their identifiers have in BiGG, VMH, KEGG or MetaCyc, so a group may be only a fragment of its pathway.
Gene identifiers with a prefix, such as anr:Ana3638_18550, appear to be sequence matches in KEGG and can belong to other species.

reaction | equation | compartment | EC | gene rule | PMID
rxn38030_c: ALAR | L-Alanine <-> D-Alanine | cytosol | 5.1.1.1 | anr:Ana3638_18550 or rrs:RoseRS_2559 | -
rxn38070_c: ALAALAr | 2 D-Alanine + ATP -> ADP + Phosphate + H+ + Ala-Ala | cytosol | 6.3.2.4 | rho:RHOM_02225 or fil:BN1229_v1_4066 | -
rxn27774_c: D-Alanine Aminotransferase | 2-Oxoglutarate + D-Alanine <-> Pyruvate + D-Glutamate | cytosol | 2.6.1.21 | lacy:A4V08_09160 or lsi:HN6_01394 | -